Metabolic network bigg_iAF692 of Methanosarcina barkeri MS: one group of reactions.

- Catalase (CAT): 2 H2O2 => O2 + 2 H2O [cytoplasm]. Genes: Mbar_A0814

Group: Oxidoreductases: acting on a peroxide as acceptor (EC 1.11)
